Organism: Xylaria grammica. Proteins placed by automatic annotation (unreviewed entries).

Other members. Genes: EKO27_g11045 (A0A439CPI8), EKO27_g8975 (A0A439CVE1), EKO27_g8935 (A0A439CVK1), EKO27_g8155 (A0A439CXN4), EKO27_g7022 (A0A439D0T2), EKO27_g4218 (A0A439D917)

Pathway: L-arabinan degradation (glycan metabolism) in Xylaria grammica.
